One subsystem of Path2Models BMID000000142552, a genome-scale metabolic model of Verticillium albo-atrum (strain VaMs.102 / ATCC MYA-4576 / FGSC 10136): 29 reactions and 28 genes.
The model assigns no subsystems; reactions are grouped by the KEGG pathway of their KEGG reaction, so a group may be only a fragment of its pathway. Arrows are two-way because the pipeline did not curate directions.

reaction | equation | compartment | EC | gene rule | PMID
5-phosphoribosylamine:diphosphate phospho-alpha-D-ribosyltransferase (glutamate-amidating) | H2O + L-glutamine zwitterion + 5-phosphoribosyl diphosphate <=> diphosphate(3-) + 5-phosphonato-D-ribosylaminium(1-) + L-glutamate | intracellular | 2.4.2.14 | VDBG_00520 | -
hydrogen-carbonate:L-glutamine amido-ligase (ADP-forming, carbamate-phosphorylating) | H2O + 2 ATP + L-glutamine zwitterion + bicarbonate <=> 2 H(+) + carbamoyl phosphate(2-) + 2 ADP + L-glutamate + phosphate | intracellular | 6.3.5.5 | VDBG_00735 or VDBG_00866 | -
carbamoyl-phosphate:L-aspartate carbamoyltransferase | H(+) + N-carbamoyl-L-aspartate(2-) + phosphate <=> carbamoyl phosphate(2-) + L-aspartate(1-) | intracellular | 2.1.3.2 | VDBG_00866 | -
IMP:L-aspartate ligase (GDP-forming) | H(+) + IMP(2-) + L-aspartate(1-) + GTP <=> 2 H(+) + GDP(2-) + N(6)-(1,2-dicarboxylatoethyl)-AMP(4-) + phosphate | intracellular | 6.3.4.4 | VDBG_04738 | -
N6-(1,2-dicarboxyethyl)AMP AMP-lyase (fumarate-forming) | AMP + fumarate(2-) <=> N(6)-(1,2-dicarboxylatoethyl)-AMP(4-) | intracellular | 4.3.2.2 | VDBG_08011 | -
L-aspartate:L-glutamine amido-ligase (AMP-forming) | H2O + ATP + L-glutamine zwitterion + L-aspartate(1-) <=> H(+) + diphosphate(3-) + AMP + L-asparagine zwitterion + L-glutamate | intracellular | 6.3.5.4 | VDBG_00657 or VDBG_07208 or VDBG_10016 | -
L-Asparagine amidohydrolase | NH4(+) + L-aspartate(1-) <=> L-asparagine zwitterion + H2O | intracellular | 3.5.1.1, 3.5.1.38, 3.5.5.4 | VDBG_07208 or VDBG_10016 or VDBG_00657 | -
L-aspartate:ammonia ligase (AMP-forming) | H(+) + diphosphate(3-) + AMP + L-asparagine zwitterion <=> NH4(+) + ATP + L-aspartate(1-) | intracellular | 6.3.1.1, 6.3.5.4 | VDBG_00657 or VDBG_07208 or VDBG_10016 | -
L-Aspartate:2-oxoglutarate aminotransferase | oxaloacetate + L-glutamate <=> 2-oxoglutarate + L-aspartate(1-) | intracellular | 2.6.1.1 | VDBG_03326 or VDBG_04026 or VDBG_07968 | -
L-Alanine:2-oxoglutarate aminotransferase | pyruvate + L-glutamate <=> 2-oxoglutarate + L-alanine zwitterion | intracellular | 2.6.1.2 | VDBG_07968 or VDBG_03393 or VDBG_03326 or VDBG_04026 | -
L-Glutamate:NADP+ oxidoreductase (transaminating) | H(+) + 2-oxoglutarate + L-glutamine zwitterion + NADPH <=> NADP(+) + 2 L-glutamate | intracellular | 1.4.1.13 | VDBG_07143 or VDBG_06650 | -
L-glutamate:NAD+ oxidoreductase (transaminating) | H(+) + NADH(2-) + 2-oxoglutarate + L-glutamine zwitterion <=> NAD(+) + 2 L-glutamate | intracellular | 1.4.1.14 | VDBG_07143 or VDBG_06650 | -
L-glutamate:NAD+ oxidoreductase (deaminating) | H2O + NAD(+) + L-glutamate <=> H(+) + NADH(2-) + NH4(+) + 2-oxoglutarate | intracellular | 1.4.1.2, 1.4.1.3, 1.4.1.4 | VDBG_06650 or VDBG_07143 | -
4-aminobutanoate:2-oxoglutarate aminotransferase | 4-oxobutanoate + L-glutamate <=> 4-aminobutanoate + 2-oxoglutarate | intracellular | 2.6.1.19 | VDBG_09333 | -
L-glutamate 1-carboxy-lyase (4-aminobutanoate-forming) | H(+) + L-glutamate <=> CO(2) + 4-aminobutanoate | intracellular | 4.1.1.15, 4.1.1.19 | VDBG_01731 or VDBG_07509 | -
4-aminobutyrate transaminase (pyruvate dependent) | 4-oxobutanoate + L-alanine zwitterion <=> 4-aminobutanoate + pyruvate | intracellular | 2.6.1.-, 2.6.1.96 | VDBG_09333 | -
L-Alanine:glyoxylate aminotransferase | pyruvate + glycine <=> L-alanine zwitterion + glyoxylate | intracellular | 2.6.1.44 | VDBG_03393 or VDBG_07968 | -
L-Alanine:NAD+ oxidoreductase (deaminating) | H2O + L-alanine zwitterion + NAD(+) <=> H(+) + NADH(2-) + NH4(+) + pyruvate | intracellular | 1.4.1.1 | VDBG_03393 or VDBG_07968 | -
Succinate-semialdehyde:NAD+ oxidoreductase | 2 H(+) + NADH(2-) + succinate(2-) <=> 4-oxobutanoate + H2O + NAD(+) | intracellular | 1.2.1.16, 1.2.1.24 | VDBG_07225 or VDBG_09334 | -
(S)-1-pyrroline-5-carboxylate:NAD+ oxidoreductase | 2 H2O + (S)-1-pyrroline-5-carboxylate + NAD(+) <=> H(+) + NADH(2-) + L-glutamate | intracellular | 1.5.1.-, 1.5.1.12 | VDBG_06058 or VDBG_06354 | -
L-Glutamate:ammonia ligase (ADP-forming) | H(+) + L-glutamine zwitterion + ADP + phosphate <=> NH4(+) + ATP + L-glutamate | intracellular | 6.3.1.2 | VDBG_02296 or VDBG_06822 | -
(S)-1-pyrroline-5-carboxylate:NADP+ oxidoreductase | 2 H2O + (S)-1-pyrroline-5-carboxylate + NADP(+) <=> H(+) + NADPH + L-glutamate | intracellular | 1.5.1.12 | VDBG_06058 or VDBG_06354 | -
L-glutamine:D-fructose-6-phosphate isomerase (deaminating) | L-glutamine zwitterion + beta-D-fructofuranose 6-phosphate(2-) <=> 2-ammonio-2-deoxy-D-glucopyranose 6-phosphate(1-) + L-glutamate | intracellular | 2.6.1.16 | VDBG_04730 or VDBG_08002 or VDBG_09874 | -
L-Glutamine amidohydrolase | H2O + L-glutamine zwitterion <=> NH4(+) + L-glutamate | intracellular | 1.4.1.13, 1.4.7.1, 3.5.1.2, 3.5.1.38, 4.3.3.6, 6.3.5.4, 6.3.5.5 | VDBG_02296 or VDBG_06822 | -
L-Glutamate:NADP+ oxidoreductase (deaminating) | H2O + NADP(+) + L-glutamate <=> H(+) + NH4(+) + 2-oxoglutarate + NADPH | intracellular | 1.4.1.13, 1.4.1.2, 1.4.1.3, 1.4.1.4 | VDBG_06650 or VDBG_07143 | -
Succinate-semialdehyde:NADP+ oxidoreductase | 2 H(+) + succinate(2-) + NADPH <=> 4-oxobutanoate + H2O + NADP(+) | intracellular | 1.2.1.16, 1.2.1.79 | VDBG_07225 or VDBG_09334 | -
L-alanine:oxaloacetate aminotransferase | pyruvate + L-aspartate(1-) <=> L-alanine zwitterion + oxaloacetate | intracellular | 2.6.1.12 | VDBG_03393 or VDBG_07968 | -
L-Citrulline:L-aspartate ligase (AMP-forming) | H(+) + diphosphate(3-) + AMP + (N(omega)-L-arginino)succinate(1-) <=> L-citrulline zwitterion + ATP + L-aspartate(1-) | intracellular | 6.3.4.5 | VDBG_08254 | -
2-(Nomega-L-arginino)succinate arginine-lyase (fumarate-forming) | L-argininium(1+) + fumarate(2-) <=> (N(omega)-L-arginino)succinate(1-) | intracellular | 4.3.2.1 | VDBG_01104 | -

Subsystem: Alanine, aspartate and glutamate metabolism